# Coil
Organism: Mus musculus (translated from human by orthology)
Identifier: Q5SU73
Protein name: Coilin

Regulation collected from pathway and interaction resources:
Phosphorylation at Ser184 by Cdk2 [SIGNOR; PMID 11102515]; Vrk1 [SIGNOR; PMID 26068304]